Tp4g28550 targets
Thellungiella parvula, PlantRegMap

Method: promoter motif matches that lie in conserved elements or pass the FunTFBS conservation filter

Targets with a functional binding site (FunTFBS) (2):
Tp6g29240, Tp7g16390

Targets with a motif in a conserved element (75):
Tp7g22720, Tp4g24530, Tp5g34140, Tp4g27950, Tp5g31530, Tp7g35020, Tp1g16900, Tp4g20170, Tp1g07940, Tp4g12290, Tp3g14270, Tp1g19460, Tp1g20700, Tp1g21450, Tp1g07950, Tp4g19530, Tp6g25890, Tp6g34850, Tp4g19870, Tp3g14110, Tp5g33010, Tp7g24710, Tp4g04310, Tp5g32580, Tp3g15990,
Tp1g23930, Tp1g10700, Tp5g08890, Tp3g23150, Tp1g12080, Tp7g34440, Tp6g03320, Tp1g39070, Tp2g05390, Tp6g20330, Tp5g02890, Tp3g17760, Tp3g33320, Tp6g03810, Tp3g12870, Tp5g08670, Tp1g00810, Tp4g18310, Tp6g27330, Tp4g15760, Tp1g18380, Tp2g16570, Tp7g24330, Tp5g03960, Tp3g16160,
Tp3g27060, Tp6g05480, Tp5g04780, Tp3g20630, Tp7g05190, Tp6g28460, Tp4g12280, Tp2g18400, Tp3g19300, Tp6g21080, Tp5g08400, Tp4g21020, Tp6g35720, Tp3g19980, Tp5g13620, Tp7g17210, Tp4g22600, Tp1g39060, Tp7g15040, Tp3g18740, Tp5g07800, Tp3g00700, Tp1g03850, Tp7g24700, Tp3g14210
